A KEGG organism pathway
Organism: Halorubrum ruber (Prokaryotes > Archaea > Methanobacteriota > Halorubrum)
Projected from a reference pathway through KEGG orthologs, so not all of it need apply to this organism.

Reaction sequence 1:
1) 5-Phospho-alpha-D-ribose 1-diphosphate <=> 1-(5-Phospho-D-ribosyl)-ATP. 1-(5-Phospho-D-ribosyl)-ATP + Diphosphate <=> ATP + 5-Phospho-alpha-D-ribose 1-diphosphate (R01071, EC 2.4.2.17). Catalysed by ATP phosphoribosyltransferase: J7656_01920.
2) 1-(5-Phospho-D-ribosyl)-ATP => Phosphoribosyl-AMP. 1-(5-Phospho-D-ribosyl)-ATP + H2O <=> Phosphoribosyl-AMP + Diphosphate (R04035, EC 3.6.1.31). Catalysed by phosphoribosyl-ATP pyrophosphohydrolase: hisE (J7656_14745).
3) Phosphoribosyl-AMP => 5-(5-Phospho-D-ribosylaminoformimino)-1-(5-phosphoribosyl)-imidazole-4-carboxamide. Phosphoribosyl-AMP + H2O <=> 5-(5-Phospho-D-ribosylaminoformimino)-1-(5-phosphoribosyl)-imidazole-4-carboxamide (R04037, EC 3.5.4.19). Catalysed by phosphoribosyl-AMP cyclohydrolase: hisI (J7656_04910).
4) 5-(5-Phospho-D-ribosylaminoformimino)-1-(5-phosphoribosyl)-imidazole-4-carboxamide <=> N-(5'-Phospho-D-1'-ribulosylformimino)-5-amino-1-(5''-phospho-D-ribosyl)-4-imidazolecarboxamide (R04640, EC 5.3.1.16). Catalysed by phosphoribosylformimino-5-aminoimidazole carboxamide ribotide isomerase: J7656_01715.
5) N-(5'-Phospho-D-1'-ribulosylformimino)-5-amino-1-(5''-phospho-D-ribosyl)-4-imidazolecarboxamide => D-erythro-1-(Imidazol-4-yl)glycerol 3-phosphate. N-(5'-Phospho-D-1'-ribulosylformimino)-5-amino-1-(5''-phospho-D-ribosyl)-4-imidazolecarboxamide + L-Glutamine <=> D-erythro-1-(Imidazol-4-yl)glycerol 3-phosphate + 1-(5'-Phosphoribosyl)-5-amino-4-imidazolecarboxamide + L-Glutamate (R04558, EC 4.3.2.10). Catalysed by imidazole glycerol-phosphate synthase subunit HisF: hisF (J7656_13075); imidazole glycerol-phosphate synthase subunit HisH: hisH (J7656_14685).
6) D-erythro-1-(Imidazol-4-yl)glycerol 3-phosphate => 3-(Imidazol-4-yl)-2-oxopropyl phosphate. D-erythro-1-(Imidazol-4-yl)glycerol 3-phosphate <=> 3-(Imidazol-4-yl)-2-oxopropyl phosphate + H2O (R03457, EC 4.2.1.19). Catalysed by imidazoleglycerol-phosphate dehydratase: hisB (J7656_01720).
7) 3-(Imidazol-4-yl)-2-oxopropyl phosphate <=> L-Histidinol phosphate. L-Histidinol phosphate + 2-Oxoglutarate <=> 3-(Imidazol-4-yl)-2-oxopropyl phosphate + L-Glutamate (R03243, EC 2.6.1.9). Catalysed by histidinol-phosphate aminotransferase: J7656_09015.
8) L-Histidinol phosphate => L-Histidinol. L-Histidinol phosphate + H2O <=> L-Histidinol + Orthophosphate (R03013, EC 3.1.3.15). Catalysed by histidinol-phosphatase (PHP family): J7656_08180.
9) L-Histidinol => L-Histidinal. L-Histidinol + NAD+ <=> L-Histidinal + NADH + H+ (R03012, EC 1.1.1.23). Catalysed by histidinol dehydrogenase: hisD (J7656_02740).
10) L-Histidinal => L-Histidine. L-Histidinal + H2O + NAD+ <=> L-Histidine + NADH + H+ (R01163, EC 1.1.1.23). Catalysed by histidinol dehydrogenase: hisD.

Further reactions:
Imidazole-4-acetaldehyde => Imidazole-4-acetate. Imidazole-4-acetaldehyde + NAD+ + H2O <=> Imidazole-4-acetate + NADH + H+ (R04065, EC 1.2.1.3). Catalysed by aldehyde dehydrogenase (NAD+): J7656_10395, J7656_10480.

The pathway described above: Histidine metabolism - Halorubrum ruber
KEGG pathway hss00340
Class: Metabolism > Amino acid metabolism

Modules complete in this genome:
Histidine biosynthesis, PRPP => histidine (M00026)
